Protein modification > phosphorylation > TKL protein kinase superfamily > protein kinase (LRR-I)
Fragaria vesca, MapMan bin assignment (PLAZA 5.0)

Identifier: 18.4.1.1
Parent bin: Protein modification > phosphorylation > TKL protein kinase superfamily

Genes assigned to this bin (7):
- FvH4_1g19010
- FvH4_2g19020
- FvH4_3g02990
- FvH4_3g21590
- FvH4_4g24900
- FvH4_6g15210
- FvH4_6g46190
